Fatty acid beta-oxidation in Paraburkholderia pallida

Class: Lipid metabolism. Proteins placed by automatic annotation (unreviewed entries).

Member: 3-hydroxyacyl-CoA dehydrogenase (EC 1.1.1.35). Genes: E1956_10425 (A0A4P7CP44), E1956_05480 (A0A4P7CR20), E1956_19320 (A0A4P7CYC6), E1956_26400 (A0A4P7D290), E1956_43965 (A0A4P7D5V8), E1956_42895 (A0A4P7D6K7), E1956_18275 (A0A4V1AZG2)
  a (3S)-3-hydroxyacyl-CoA + NAD(+) = a 3-oxoacyl-CoA + NADH + H(+) [RHEA:22432]
Other members. Genes: E1956_32495 (A0A4V1B082)
